AMP biosynthesis via de novo pathway in Leucobacter viscericola

Class: Purine metabolism. Proteins placed by automatic annotation (unreviewed entries).

Sub-pathway: AMP from IMP
Step 1 of 2: adenylosuccinate synthase (EC 6.3.4.4). Genes: purA (G7068_08015, A0A6G7XFJ3)
  IMP + L-aspartate + GTP = N(6)-(1,2-dicarboxyethyl)-AMP + GDP + phosphate + 2 H(+) [RHEA:15753]
Step 2 of 2: adenylosuccinate lyase (EC 4.3.2.2). Genes: purB (G7068_09565, A0A6G7XGB6)
  N(6)-(1,2-dicarboxyethyl)-AMP = fumarate + AMP [RHEA:16853]
  (2S)-2-[5-amino-1-(5-phospho-beta-D-ribosyl)imidazole-4-carboxamido]succinate = 5-amino-1-(5-phospho-beta-D-ribosyl)imidazole-4-carboxamide + fumarate [RHEA:23920]
